One subsystem of Prubens (Penicillium-GEMs), a genome-scale metabolic model of Penicillium rubens: 3 reactions and 4 genes.
The model file names no subsystems; reactions are grouped by the subsystem or pathway that their identifiers have in BiGG, VMH, KEGG or MetaCyc, so a group may be only a fragment of its pathway.

reaction | equation | compartment | EC | gene rule | PMID
no name ENZRXN-8787 | 8-amino-7-oxononanoate + S-adenosyl-L-methionine <-> S-adenosyl-4-methylthio-2-oxobutanoate + 7,8-diaminopelargonate | CCO-CYTOSOL | - | PCH_Pc21g23440 or PCH_Pc22g12630 or PCH_Pc20g13420 | -
no name DETHIOBIOTIN-SYN-ENZRXN | ATP + 7,8-diaminopelargonate + CO2 -> phosphate + dethiobiotin + ADP + 3 H+ | CCO-CYTOSOL | - | - | -
no name ENZRXN-1121 | 2 a reduced [2Fe-2S] ferredoxin + 2 S-adenosyl-L-methionine + dethiobiotin + a sulfurated -> an unsulfurated + biotin + 2 an oxidized [2Fe-2S] ferredoxin + 2 5'-deoxyadenosine + 2 L-methionine | CCO-CYTOSOL | - | N7525_009726 | -

Genes: PCH_Pc21g23440, PCH_Pc22g12630, PCH_Pc20g13420, N7525_009726

Subsystem: biotin biosynthesis I